Thiamine diphosphate biosynthesis in Phocicoccus schoeneichii

Class: Cofactor biosynthesis. Proteins placed by automatic annotation (unreviewed entries).

Member: tRNA uracil 4-sulfurtransferase (EC 2.8.1.4). Genes: thiI (JEOSCH030_01438, A0A6V7RL08)
  [ThiI sulfur-carrier protein]-S-sulfanyl-L-cysteine + a uridine in tRNA + 2 reduced [2Fe-2S]-[ferredoxin] + ATP + H(+) = [ThiI sulfur-carrier protein]-L-cysteine + a 4-thiouridine in tRNA + 2 oxidized [2Fe-2S]-[ferredoxin] + AMP + diphosphate [RHEA:24176]
  [ThiS sulfur-carrier protein]-C-terminal Gly-Gly-AMP + S-sulfanyl-L-cysteinyl-[cysteine desulfurase] + AH2 = [ThiS sulfur-carrier protein]-C-terminal-Gly-aminoethanethioate + L-cysteinyl-[cysteine desulfurase] + A + AMP + 2 H(+) [RHEA:43340]
